Type V secretion system in Candidatus Atelocyanobacterium thalassa isolate ALOHA

Genome GCF_000025125.1 (Cyanobacteriota); 1 of 4 orthologous groups present.

- TamB, Autotransporter translocation and assembly protein TamB (COG2911): UCYN_RS04505 (WP_012954326.1, 1982 aa)
Not found in this genome: FhaC (COG2831), Hia (COG5295), EstA (COG5571)
